Biotin biosynthesis in Lupinus albus

Class: Cofactor biosynthesis. Proteins placed by automatic annotation (unreviewed entries).

Other members. Genes: Lalb_Chr07g0180301 (A0A6A4Q7M3), Lalb_Chr03g0024511 (A0A6A4QQU1), Lalb_Chr01g0001081 (A0A6A4R4E4)
